Organism: Citrus clementina
Source: MapMan bin assignment (PLAZA 5.0)

Genes assigned to this bin (5):
- LOC18031565 (oleosin 1)
- LOC18048319 (oleosin 1)
- LOC18051054 (oleosin 18.2 kDa)
- LOC18055036 (oleosin 1)
- LOC18055227 (oleosin S1-2)

MapMan bin: Lipid metabolism > lipid droplet-associated activities > lipid droplet structural protein (OLEOSIN/OLO)
Identifier: 5.9.2
Parent bin: Lipid metabolism > lipid droplet-associated activities
